Base excision repair - Elizabethkingia anophelis NUHP1
KEGG pathway eao03410
Organism: Elizabethkingia anophelis NUHP1 (Prokaryotes > Bacteria > Bacteroidota > Elizabethkingia)
Projected from a reference pathway through KEGG orthologs, so not all of it need apply to this organism.
Class: Genetic Information Processing > Replication and repair

## Genes
- BD94_3945: Endonuclease III 8 [K10773; EC 3.2.2.-, 4.2.99.18]
- BD94_3100: Uracil-DNA glycosylase, family [K03648; EC 3.2.2.27]
- BD94_1283: A/G-specific adenine glycosylase [K03575; EC 3.2.2.31]
- BD94_2746: DNA-3-methyladenine glycosylase II [K01247; EC 3.2.2.21]
- BD94_2393: DNA-3-methyladenine glycosylase [K01246; EC 3.2.2.20]
- BD94_0760: Exodeoxyribonuclease III [K01142; EC 3.1.11.2]
- BD94_1400: DNA polymerase I [K02335; EC 2.7.7.7]
- BD94_3622: Single-stranded-DNA-specific exonuclease RecJ [K07462; EC 3.1.-.-]
- BD94_1153: DNA ligase [K01972; EC 6.5.1.2]
